LPS lipid A biosynthesis in Algibacter luteus

Class: Bacterial outer membrane biogenesis. Proteins placed by automatic annotation (unreviewed entries).

Member: UDP-3-O-(3-hydroxymyristoyl)glucosamine N-acyltransferase (EC 2.3.1.191). Genes: lpxD (SAMN05216261_0117, A0A1M6A0J1), lpxD (SAMN05216261_2872, A0A1M6GRQ0)
  a UDP-3-O-[(3R)-3-hydroxyacyl]-alpha-D-glucosamine + a (3R)-hydroxyacyl-[ACP] = a UDP-2-N,3-O-bis[(3R)-3-hydroxyacyl]-alpha-D-glucosamine + holo-[ACP] + H(+) [RHEA:53836]
